Organism: Burkholderia puraquae. Proteins placed by automatic annotation (unreviewed entries).

Sub-pathway: phenylpyruvate from prephenate
Step 1 of 1: prephenate dehydratase (EC 4.2.1.51); chorismate mutase (EC 5.4.99.5). Genes: B7G54_14895 (A0A1X1PHQ3), B7G54_08055 (A0A1X1PKX6)
  prephenate + H(+) = 3-phenylpyruvate + CO2 + H2O [RHEA:21648]
  chorismate = prephenate [RHEA:13897]

Pathway: L-phenylalanine biosynthesis (amino-acid biosynthesis) in Burkholderia puraquae.
